Chst11
Organism: Rattus norvegicus (translated from human by orthology)
Identifier: P69478
Protein name: Carbohydrate sulfotransferase 11

Regulation collected from pathway and interaction resources:
- A0A0G2JSI8 regulates transcription of Chst11 [HTRIdb; PMID 20610535]
- Foxp3 regulates transcription of Chst11 [HTRIdb; PMID 20554955]
- Tal1 induces transcription of Chst11 [DoRothEA-A, HTRI, HTRIdb, PAZAR, ReMap, DoRothEA confidence A; PMID 20028976]